(R)-pantothenate biosynthesis in Colletotrichum musicola

Class: Cofactor biosynthesis. Proteins placed by automatic annotation (unreviewed entries).

Sub-pathway: (R)-pantoate from 3-methyl-2-oxobutanoate
Step 1 of 2: 3-methyl-2-oxobutanoate hydroxymethyltransferase (EC 2.1.2.11). Genes: CMUS01_11267 (A0A8H6JZK4)
  (6R)-5,10-methylene-5,6,7,8-tetrahydrofolate + 3-methyl-2-oxobutanoate + H2O = 2-dehydropantoate + (6S)-5,6,7,8-tetrahydrofolate [RHEA:11824]

Sub-pathway: (R)-pantothenate from (R)-pantoate and beta-alanine
Step 1 of 1: pantoate--beta-alanine ligase (AMP-forming) (EC 6.3.2.1). Genes: CMUS01_14299 (A0A8H6J549)
  (R)-pantoate + beta-alanine + ATP = (R)-pantothenate + AMP + diphosphate + H(+) [RHEA:10912]
